Glycine cleavage in Flagellatimonas centrodinii R2A-3

Genome GCF_016918765.2 (Gammaproteobacteria); 5 of 5 orthologous groups present.

- GcvP1, Glycine cleavage system protein P (pyridoxal-binding), N-terminal domain (COG0403; EC 1.4.4.2): JN531_RS10080 (WP_228348743.1, 454 aa)
- GcvP2, Glycine cleavage system protein P (pyridoxal-binding), C-terminal domain (COG1003; EC 1.4.4.2): JN531_RS10090 (WP_228348745.1, 486 aa)
- GcvT, Glycine cleavage system protein T (aminomethyltransferase) (COG0404; EC 2.1.2.10): JN531_RS10070 (WP_228348741.1, 360 aa)
- GcvH, Glycine cleavage system protein H (lipoate-binding) (COG0509): JN531_RS10075 (WP_228348742.1, 129 aa)
- Lpd, Dihydrolipoyl dehydrogenase (COG1249; EC 1.8.1.4): JN531_RS06615 (WP_228348069.1, 718 aa), JN531_RS15460 (WP_228349748.1, 484 aa)
